# Protein biosynthesis > ribosome biogenesis > large ribosomal subunit (LSU) > LSU processome

Organism: Davidia involucrata
Source: MapMan bin assignment (PLAZA 5.0)

Protein biosynthesis > ribosome biogenesis > large ribosomal subunit (LSU) > LSU processome > pre-60S ribosomal subunit nuclear assembly (33):
- Dinv01308
- Dinv04660
- Dinv04858
- Dinv04870
- Dinv07474
- Dinv08310
- Dinv09318
- Dinv10307
- Dinv11148
- Dinv13365
- Dinv18297
- Dinv19210
- Dinv19398
- Dinv19828
- Dinv20840
- Dinv21810
- Dinv22928
- Dinv22984
- Dinv30656
- Dinv30999
- Dinv31104
- Dinv32654
- Dinv33046
- Dinv33444
- Dinv33825
- Dinv34945
- Dinv35104
- Dinv35945
- Dinv36535
- Dinv37873
- Dinv39304
- Dinv40719
- Dinv43413

Protein biosynthesis > ribosome biogenesis > large ribosomal subunit (LSU) > LSU processome > pre-60S ribosomal subunit nuclear export (11):
- Dinv24261
- Dinv19600
- Dinv19350
- Dinv05835
- Dinv36321
- Dinv16900
- Dinv31352
- Dinv09637
- Dinv37835
- Dinv37834
- Dinv37885

Protein biosynthesis > ribosome biogenesis > large ribosomal subunit (LSU) > LSU processome > 60S ribosomal subunit cytoplasmic maturation (13):
- Dinv03491
- Dinv10352
- Dinv18146
- Dinv18870
- Dinv20358
- Dinv28300
- Dinv32150
- Dinv33543
- Dinv37597
- Dinv37798
- Dinv40211
- Dinv40878
- Dinv41137

Identifier: 17.1.2.2
Parent bin: Protein biosynthesis > ribosome biogenesis > large ribosomal subunit (LSU)
Child terms with annotated genes: Protein biosynthesis > ribosome biogenesis > large ribosomal subunit (LSU) > LSU processome > pre-60S ribosomal subunit nuclear assembly (33); Protein biosynthesis > ribosome biogenesis > large ribosomal subunit (LSU) > LSU processome > pre-60S ribosomal subunit nuclear export (11); Protein biosynthesis > ribosome biogenesis > large ribosomal subunit (LSU) > LSU processome > 60S ribosomal subunit cytoplasmic maturation (13)
